EMBL GEMs Nocardia acidivorans NBRC 108247: Butanoate metabolism
Organism: Nocardia acidivorans NBRC 108247
3 reactions and 5 genes.
The model file names no subsystems; reactions are grouped by the subsystem or pathway that their identifiers have in BiGG, VMH, KEGG or MetaCyc, so a group may be only a fragment of its pathway.

1. R R  butanediol dehydrogenase, EC 1.1.1.4
   NAD+ + R R 2 3 Butanediol ⇌ H+ + NADH + R Acetoin  (cytosol)
   Genes: WP_067567755.1 or WP_067574543.1

2. Acetoin dehydrogenase, EC 1.1.1.303
   NAD+ + R Acetoin → H+ + NADH + Diacetyl  (cytosol)
   Genes: WP_067566238.1

3. HCO3 equilibration reaction, EC 4.2.1.1
   CO2 + H2O ⇌ H+ + Bicarbonate  (cytosol)
   Genes: WP_067564461.1 or WP_067569057.1 (can also be spontaneous)